Menaquinone biosynthesis in Candidatus Nitrospira inopinata

Class: Quinol/quinone metabolism. Proteins placed by automatic annotation (unreviewed entries).

Sub-pathway: menaquinol from 1,4-dihydroxy-2-naphthoate
Step 2 of 2: demethylmenaquinone methyltransferase (EC 2.1.1.163). Genes: ubiE (NITINOP_1333, A0A0S4KV90)
  a 2-demethylmenaquinol + S-adenosyl-L-methionine = a menaquinol + S-adenosyl-L-homocysteine + H(+) [RHEA:42640]
